A KEGG organism pathway
Organism: Dromaius novaehollandiae (emu) (Eukaryotes > Animals > Birds > Palaeognathae)
The steps and any description are KEGG's general ones. This genome's genes are matched to them by orthology.

Reaction sequence 1:
Step 1: alpha-D-Glucose => alpha-D-Glucose 6-phosphate. ATP + alpha-D-Glucose <=> ADP + alpha-D-Glucose 6-phosphate (R01786, EC 2.7.1.1, 2.7.1.2). Catalysed by hexokinase: HK1 (112986873), HKDC1 (112986876), HK2 (112990014), HK3 (112996892); glucokinase: GCK (112995687). Alternatively: alpha-D-Glucose + ADP <=> alpha-D-Glucose 6-phosphate + AMP (R09085, EC 2.7.1.147). Catalysed by ADP-dependent glucokinase: ADPGK (112992274).
Step 2: alpha-D-Glucose 6-phosphate <=> D-Fructose 6-phosphate (R13199, EC 5.3.1.9). Catalysed by glucose-6-phosphate isomerase: GPI (112987675).
Step 3: D-Fructose 6-phosphate => D-Fructose 1,6-bisphosphate. ATP + D-Fructose 6-phosphate <=> ADP + D-Fructose 1,6-bisphosphate (R00756, EC 2.7.1.11). Catalysed by 6-phosphofructokinase 1: PFKL (112983459), PFKP (112984031), PFKM (112995461).
Step 4: D-Fructose 1,6-bisphosphate <=> Glycerone phosphate + D-Glyceraldehyde 3-phosphate (R01068, EC 4.1.2.13). Catalysed by fructose-bisphosphate aldolase, class I: ALDOA (112979957), ALDOB (112984845), ALDOC (112986392).
Step 5: Glycerone phosphate <=> D-Glyceraldehyde 3-phosphate. D-Glyceraldehyde 3-phosphate <=> Glycerone phosphate (R01015, EC 5.3.1.1). Catalysed by triosephosphate isomerase (TIM): TPI1 (112991086).
Step 6: D-Glyceraldehyde 3-phosphate <=> 3-Phospho-D-glyceroyl phosphate. D-Glyceraldehyde 3-phosphate + Orthophosphate + NAD+ <=> 3-Phospho-D-glyceroyl phosphate + NADH + H+ (R01061, EC 1.2.1.12). Catalysed by glyceraldehyde 3-phosphate dehydrogenase (phosphorylating): GAPDH (112985903).
Step 7: 3-Phospho-D-glyceroyl phosphate <=> 3-Phospho-D-glycerate. ATP + 3-Phospho-D-glycerate <=> ADP + 3-Phospho-D-glyceroyl phosphate (R01512, EC 2.7.2.3). Catalysed by phosphoglycerate kinase: PGK1 (112982541).
Step 8: 3-Phospho-D-glycerate <=> 2-Phospho-D-glycerate. 2-Phospho-D-glycerate <=> 3-Phospho-D-glycerate (R01518, EC 5.4.2.11). Catalysed by 2,3-bisphosphoglycerate-dependent phosphoglycerate mutase: PGAM1 (112984797); bisphosphoglycerate/phosphoglycerate mutase: BPGM (112993366).
Step 9: 2-Phospho-D-glycerate <=> Phosphoenolpyruvate. 2-Phospho-D-glycerate <=> Phosphoenolpyruvate + H2O (R00658, EC 4.2.1.11). Catalysed by enolase 1/2/3: ENO1 (112980552), ENO2 (112991078); enolase 4: ENO4 (112980938).
Step 10: Phosphoenolpyruvate => Pyruvate. ATP + Pyruvate <=> ADP + Phosphoenolpyruvate (R00200, EC 2.7.1.40). Catalysed by pyruvate kinase: PKM (112992248).

Reaction sequence 2:
Step 1: Oxaloacetate => Phosphoenolpyruvate. GTP + Oxaloacetate <=> GDP + Phosphoenolpyruvate + CO2 (R00431, EC 4.1.1.32). Catalysed by phosphoenolpyruvate carboxykinase (GTP): PCK2 (112980504), PCK1 (112984225). Alternatively: ITP + Oxaloacetate <=> IDP + Phosphoenolpyruvate + CO2 (R00726, EC 4.1.1.32). Catalysed by phosphoenolpyruvate carboxykinase (GTP): PCK2, PCK1.
Step 2: Phosphoenolpyruvate <=> 2-Phospho-D-glycerate. Reaction R00658 (ENO1, ENO2, ENO4), as in step 9 of reaction sequence 1.
Step 3: 2-Phospho-D-glycerate <=> 3-Phospho-D-glycerate. Reaction R01518 (PGAM1, BPGM), as in step 8 of reaction sequence 1.
Step 4: 3-Phospho-D-glycerate <=> 3-Phospho-D-glyceroyl phosphate. Reaction R01512 (PGK1), as in step 7 of reaction sequence 1.
Step 5: 3-Phospho-D-glyceroyl phosphate <=> D-Glyceraldehyde 3-phosphate. Reaction R01061 (GAPDH), as in step 6 of reaction sequence 1.
Step 6: D-Glyceraldehyde 3-phosphate <=> Glycerone phosphate. Reaction R01015 (TPI1), as in step 5 of reaction sequence 1.
Step 7: Glycerone phosphate + D-Glyceraldehyde 3-phosphate <=> D-Fructose 1,6-bisphosphate. Reaction R01068 (ALDOA, ALDOB, ALDOC), as in step 4 of reaction sequence 1.
Step 8: D-Fructose 1,6-bisphosphate => D-Fructose 6-phosphate. D-Fructose 1,6-bisphosphate + H2O <=> D-Fructose 6-phosphate + Orthophosphate (R00762, EC 3.1.3.11). Catalysed by fructose-1,6-bisphosphatase I: 112978751, 112978796.

Reaction sequence 3:
Step 1: Pyruvate + Thiamin diphosphate => 2-(alpha-Hydroxyethyl)thiamine diphosphate. Pyruvate + Thiamin diphosphate <=> 2-(alpha-Hydroxyethyl)thiamine diphosphate + CO2 (R00014, EC 1.2.4.1). Catalysed by pyruvate dehydrogenase E1 component subunit alpha: PDHA1 (112995628); pyruvate dehydrogenase E1 component subunit beta: PDHB (112984660).
Step 2: 2-(alpha-Hydroxyethyl)thiamine diphosphate + Enzyme N6-(lipoyl)lysine <=> [Dihydrolipoyllysine-residue acetyltransferase] S-acetyldihydrolipoyllysine + Thiamin diphosphate (R03270, EC 1.2.4.1). Catalysed by pyruvate dehydrogenase E1 component subunit alpha: PDHA1; pyruvate dehydrogenase E1 component subunit beta: PDHB.
Step 3: [Dihydrolipoyllysine-residue acetyltransferase] S-acetyldihydrolipoyllysine <=> Acetyl-CoA + Enzyme N6-(dihydrolipoyl)lysine. Acetyl-CoA + Enzyme N6-(dihydrolipoyl)lysine <=> CoA + [Dihydrolipoyllysine-residue acetyltransferase] S-acetyldihydrolipoyllysine (R02569, EC 2.3.1.12). Catalysed by pyruvate dehydrogenase E2 component (dihydrolipoyllysine-residue acetyltransferase): DLAT (112986528).
  Alternative to steps 1-3: Pyruvate => Acetyl-CoA. Pyruvate + CoA + NAD+ <=> Acetyl-CoA + CO2 + NADH + H+ (R00209, EC 1.2.1.104). Catalysed by pyruvate dehydrogenase E1 component subunit alpha: PDHA1; pyruvate dehydrogenase E1 component subunit beta: PDHB; dihydrolipoyl dehydrogenase: DLD (112980480); pyruvate dehydrogenase E2 component (dihydrolipoyllysine-residue acetyltransferase): DLAT.
Step 4: Enzyme N6-(dihydrolipoyl)lysine <=> Enzyme N6-(lipoyl)lysine. Enzyme N6-(dihydrolipoyl)lysine + NAD+ <=> Enzyme N6-(lipoyl)lysine + NADH + H+ (R07618, EC 1.8.1.4). Catalysed by dihydrolipoyl dehydrogenase: DLD.

Further reactions:
  alpha-D-Glucose <=> beta-D-Glucose (R01602, EC 5.1.3.3). Catalysed by aldose 1-epimerase: GALM (112989330).
  beta-D-Glucose => beta-D-Glucose 6-phosphate. ATP + beta-D-Glucose <=> ADP + beta-D-Glucose 6-phosphate (R01600, EC 2.7.1.1, 2.7.1.2). Catalysed by hexokinase: HK1, HKDC1, HK2, HK3; glucokinase: GCK.
  beta-D-Glucose <=> beta-D-Glucose 6-phosphate. beta-D-Glucose + ADP <=> beta-D-Glucose 6-phosphate + AMP (R09086, EC 2.7.1.147). Catalysed by ADP-dependent glucokinase: ADPGK.
  alpha-D-Glucose 6-phosphate => alpha-D-Glucose. alpha-D-Glucose 6-phosphate + H2O <=> alpha-D-Glucose + Orthophosphate (R01788, EC 3.1.3.9). Catalysed by glucose-6-phosphatase: G6PC2 (112979570), G6PC1 (112991232), G6PC3 (112995808).
  alpha-D-Glucose 6-phosphate <=> beta-D-Glucose 6-phosphate (R02739, EC 5.3.1.9). Catalysed by glucose-6-phosphate isomerase: GPI.
  alpha-D-Glucose 6-phosphate <=> beta-D-Fructose 6-phosphate (R02740, EC 5.3.1.9). Catalysed by glucose-6-phosphate isomerase: GPI.
  3-Phospho-D-glyceroyl phosphate <=> 2,3-Bisphospho-D-glycerate (R01662, EC 5.4.2.4). Catalysed by bisphosphoglycerate/phosphoglycerate mutase: BPGM.
  2,3-Bisphospho-D-glycerate <=> 3-Phospho-D-glycerate. 2,3-Bisphospho-D-glycerate + Protein histidine <=> 3-Phospho-D-glycerate + Protein N(tau)-phospho-L-histidine (R01516, EC 5.4.2.11). Catalysed by bisphosphoglycerate/phosphoglycerate mutase: BPGM.
  2,3-Bisphospho-D-glycerate => 2-Phospho-D-glycerate. 2,3-Bisphospho-D-glycerate + H2O <=> 2-Phospho-D-glycerate + Orthophosphate (R09532, EC 3.1.3.80). Catalysed by multiple inositol-polyphosphate phosphatase / 2,3-bisphosphoglycerate 3-phosphatase: MINPP1 (112981621).
  Acetate => Acetyl-CoA. ATP + Acetate + CoA <=> AMP + Diphosphate + Acetyl-CoA (R00235, EC 6.2.1.1). Catalysed by acetyl-CoA synthetase: ACSS2 (112983789), ACSS1 (112985542), 112995403.
  Acetaldehyde <=> Acetate. Acetaldehyde + NAD+ + H2O <=> Acetate + NADH + H+ (R00710, EC 1.2.1.3). Catalysed by aldehyde dehydrogenase (NAD+): ALDH3A2 (112983926), ALDH2 (112991848); aldehyde dehydrogenase family 9 member A1: ALDH9A1 (112983696); aldehyde dehydrogenase family 7 member A1: ALDH7A1 (112992375).
  Acetaldehyde <=> Acetate. Acetaldehyde + NADP+ + H2O <=> Acetate + NADPH + H+ (R00711, EC 1.2.1.5). Catalysed by aldehyde dehydrogenase (NAD(P)+): 112993468, 112994210.
  (S)-Lactate <=> Pyruvate. (S)-Lactate + NAD+ <=> Pyruvate + NADH + H+ (R00703, EC 1.1.1.27). Catalysed by L-lactate dehydrogenase: LDHB (112978887), LDHA (112978978).
  Ethanol <=> Acetaldehyde. Ethanol + NADP+ <=> Acetaldehyde + NADPH + H+ (R00746, EC 1.1.1.2). Catalysed by alcohol dehydrogenase (NADP+): AKR1A1 (112985515).
  Ethanol <=> Acetaldehyde. Ethanol + NAD+ <=> Acetaldehyde + NADH + H+ (R00754, EC 1.1.1.1). Catalysed by S-(hydroxymethyl)glutathione dehydrogenase / alcohol dehydrogenase: 112988552; alcohol dehydrogenase 1/7: 112988501, 112988510; alcohol dehydrogenase 4: 112988543.
  D-Glucose 1-phosphate <=> alpha-D-Glucose 6-phosphate (R00959, EC 5.4.2.2). Catalysed by phosphoglucomutase: PGM1 (112990100); phosphoglucomutase / phosphopentomutase: PGM2 (112979498).

The pathway described above: Glycolysis / Gluconeogenesis - Dromaius novaehollandiae (emu)
KEGG pathway dne00010
Class: Metabolism > Carbohydrate metabolism

Glycolysis is the process of converting glucose into pyruvate and generating small amounts of ATP (energy) and NADH (reducing power). It is a central pathway that produces important precursor metabolites: six-carbon compounds of glucose-6P and fructose-6P and three-carbon compounds of glycerone-P, glyceraldehyde-3P, glycerate-3P, phosphoenolpyruvate, and pyruvate. Acetyl-CoA, another important precursor metabolite, is produced by oxidative decarboxylation of pyruvate. When the enzyme genes of this pathway are examined in completely sequenced genomes, the reaction steps of three-carbon compounds from glycerone-P to pyruvate form a conserved core module, which is found in almost all organisms and which sometimes contains operon structures in bacterial genomes. Gluconeogenesis is a synthesis pathway of glucose from noncarbohydrate precursors. It is essentially a reversal of glycolysis with minor variations of alternative paths.

Modules complete in this genome:
  Glycolysis, core module involving three-carbon compounds (M00002)
  Gluconeogenesis, oxaloacetate => fructose-6P (M00003)
  Glycolysis (Embden-Meyerhof pathway), glucose => pyruvate (M00001)
  Pyruvate oxidation, pyruvate => acetyl-CoA (M00307)
